One subsystem of EMBL GEMs Bacillus acidiceler DSM 18954, a genome-scale metabolic model of Bacillus acidiceler DSM 18954: 20 reactions and 23 genes.
The model file names no subsystems; reactions are grouped by the subsystem or pathway that their identifiers have in BiGG, VMH, KEGG or MetaCyc, so a group may be only a fragment of its pathway.

reaction | equation | compartment | EC | gene rule | PMID
3-deoxy-D-arabino-heptulosonate 7-phosphate synthetase | D-Erythrose 4-phosphate + H2O + Phosphoenolpyruvate -> 2-Dehydro-3-deoxy-D-arabino-heptonate 7-phosphate + Phosphate | cytosol | 2.5.1.54 | B6K90_RS14405 [WP_088013485_1] or B6K90_RS15600 [WP_088013688_1] | -
3-dehydroquinate synthase | 2-Dehydro-3-deoxy-D-arabino-heptonate 7-phosphate -> 3-Dehydroquinate + Phosphate | cytosol | 4.2.3.4 | aroB [WP_088010683_1] | -
3-dehydroquinate dehydratase, irreversible | 3-Dehydroquinate -> 3-Dehydroshikimate + H2O | cytosol | 4.2.1.10 | aroQ [WP_088010932_1] | -
Shikimate dehydrogenase | 3-Dehydroshikimate + H+ + NADPH <-> NADP+ + Shikimate | cytosol | 1.1.1.282 | aroE [WP_088013699_1] | -
Shikimate kinase | ATP + Shikimate -> ADP + H+ + Shikimate 5-phosphate | cytosol | 2.7.1.71 | B6K90_RS02575 [WP_088010960_1] | -
3-phosphoshikimate 1-carboxyvinyltransferase | Phosphoenolpyruvate + Shikimate 5-phosphate <-> 5-O-(1-Carboxyvinyl)-3-phosphoshikimate + Phosphate | cytosol | 2.5.1.19 | WP_088010682.1 | -
Chorismate synthase | 5-O-(1-Carboxyvinyl)-3-phosphoshikimate -> Chorismate + Phosphate | cytosol | 4.2.3.5 | aroC [WP_088010684_1] | -
Anthranilate synthase | Chorismate + L-Glutamine -> Anthranilate + L-Glutamate + H+ + Pyruvate | cytosol | 4.1.3.27 | trpD [WP_088012421_1] or (B6K90_RS09060 [WP_088012422_1] and WP_088012423.1) | -
Anthranilate phosphoribosyltransferase | Anthranilate + 5-Phospho-alpha-D-ribose 1-diphosphate -> Diphosphate + N-(5-Phospho-D-ribosyl)anthranilate | cytosol | 2.4.2.18 | trpD [WP_088012421_1] | -
Phosphoribosylanthranilate isomerase (irreversible) | N-(5-Phospho-D-ribosyl)anthranilate -> 1-(2-Carboxyphenylamino)-1-deoxy-D-ribulose 5-phosphate | cytosol | 5.3.1.24 | B6K90_RS09045 [WP_088012419_1] | -
Indole-3-glycerol-phosphate synthase | 1-(2-Carboxyphenylamino)-1-deoxy-D-ribulose 5-phosphate + H+ -> C'-(3-Indolyl)-glycerol 3-phosphate + CO2 + H2O | cytosol | 4.1.1.48 | trpC [WP_088012420_1] | -
Tryptophan synthase (indoleglycerol phosphate) | C'-(3-Indolyl)-glycerol 3-phosphate + L-Serine -> Glyceraldehyde 3-phosphate + H2O + L-Tryptophan | cytosol | 4.2.1.20 | trpB [WP_088012418_1] and trpA [WP_088012689_1] | -
Tryptophan synthase (indoleglycerol phosphate) | C'-(3-Indolyl)-glycerol 3-phosphate -> Glyceraldehyde 3-phosphate + Indole | cytosol | 4.2.1.20 | trpA [WP_088012689_1] | -
Tryptophan synthase (indole) | Indole + L-Serine -> H2O + L-Tryptophan | cytosol | 4.2.1.20 | trpB [WP_088012418_1] | -
Phenylalanine transaminase | 2-Oxoglutarate + L-Phenylalanine <-> L-Glutamate + Phenylpyruvate | cytosol | 2.6.1.9 | B6K90_RS04525 [WP_088011563_1] or hisH [WP_088012822_1] or hisC [WP_088012855_1] or pdxR [WP_088014060_1] or B6K90_RS20825 [WP_088014643_1] | -
Tyrosine transaminase | 2-Oxoglutarate + L-Tyrosine <-> 3-(4-Hydroxyphenyl)pyruvate + L-Glutamate | cytosol | 2.6.1.1, 2.6.1.5, 2.6.1.57 | B6K90_RS04525 [WP_088011563_1] or hisH [WP_088012822_1] or hisC [WP_088012855_1] | -
Chorismate mutase | Chorismate -> Prephenate | cytosol | 5.4.99.5 | B6K90_RS14405 [WP_088013485_1] or B6K90_RS15600 [WP_088013688_1] | -
Prephenate dehydrogenase | NAD+ + Prephenate -> 3-(4-Hydroxyphenyl)pyruvate + CO2 + NADH | cytosol | 1.3.1.12 | B6K90_RS15605 [WP_088013689_1] | -
Prephenate dehydratase | H+ + Prephenate -> CO2 + H2O + Phenylpyruvate | cytosol | 4.2.1.91 | pheA [WP_088013262_1] | -
Indole 3 pyruvate decarboxylase | H+ + Indolepyruvate <-> CO2 + Indole 3 acetaldehyde | cytosol | 4.1.1.74 | B6K90_RS15955 [WP_088013754_1] | -

Subsystem: Tyrosine, Tryptophan, and Phenylalanine Metabolism